AGORA2 Auritidibacter ignavus IMMIB L 1656: Tyrosine metabolism
Organism: Auritidibacter ignavus IMMIB L 1656
7 reactions and 12 genes.

- 5-Carboxymethyl-2-hydroxymuconate semialdehyde + Water + Nicotinamide adenine dinucleotide => 5-Carboxymethyl-2-hydroxymuconate + 2 proton + Nicotinamide adenine dinucleotide - reduced in the cytosol. 4 carboxy 2 hydroxymuconate 6 semialdehyde dehydrogenase (EC 1.1.1.312), encoded by Auritidibacter_ignavus_IMMIB_L_1656__.RAST.CDS.417.
- 5-Carboxymethyl-2-hydroxymuconate <=> 5-Carboxy-2-oxohept-3-enedioate in the cytosol. 5 carboxymethyl 2 hydroxymuconate delta isomerase (EC 5.3.3.10), encoded by Auritidibacter_ignavus_IMMIB_L_1656__.RAST.CDS.415.
- L-Arogenate + Nicotinamide adenine dinucleotide <=> Carbon dioxide + Nicotinamide adenine dinucleotide - reduced + L-tyrosine in the cytosol. Arogenate dehydrogenase (NAD+) (EC 1.3.1.43), encoded by Auritidibacter_ignavus_IMMIB_L_1656__.RAST.CDS.1843.
- L-Arogenate + Nicotinamide adenine dinucleotide phosphate <=> Carbon dioxide + Nicotinamide adenine dinucleotide phosphate - reduced + L-tyrosine in the cytosol. Arogenate dehydrogenase (NADP+) (EC 1.3.1.78), encoded by Auritidibacter_ignavus_IMMIB_L_1656__.RAST.CDS.1843.
- 2-Oxoglutarate + L-tyrosine <=> 3-(4-hydroxyphenyl)pyruvate + L-glutamate in the cytosol. Tyrosine Transaminase (EC 2.6.1.1, 2.6.1.5, 2.6.1.57, 2.6.1.9), encoded by (Auritidibacter_ignavus_IMMIB_L_1656__.RAST.CDS.908 or Auritidibacter_ignavus_IMMIB_L_1656__.RAST.CDS.110 or Auritidibacter_ignavus_IMMIB_L_1656__.RAST.CDS.2087 or Auritidibacter_ignavus_IMMIB_L_1656__.RAST.CDS.628 or Auritidibacter_ignavus_IMMIB_L_1656__.RAST.CDS.1134) or (Auritidibacter_ignavus_IMMIB_L_1656__.RAST.CDS.1433 and Auritidibacter_ignavus_IMMIB_L_1656__.RAST.CDS.520).
- 2-Oxohept-3-ene-1,7-dioate + Water => 2,4-Dihydroxyhept-2-enedioate in the cytosol. 2-oxo-hept-3-ene-1,7-dioate hydratase (EC 4.2.1.-), encoded by Auritidibacter_ignavus_IMMIB_L_1656__.RAST.CDS.420.
- 2,4-Dihydroxyhept-2-enedioate => Pyruvate + Succinic semialdehyde in the cytosol. 2,4-dihydroxyhept-2-ene-1,7-dioic acid aldolase (EC 4.1.2.52), encoded by Auritidibacter_ignavus_IMMIB_L_1656__.RAST.CDS.421.

Genes: Auritidibacter_ignavus_IMMIB_L_1656__.RAST.CDS.417, Auritidibacter_ignavus_IMMIB_L_1656__.RAST.CDS.415, Auritidibacter_ignavus_IMMIB_L_1656__.RAST.CDS.421, Auritidibacter_ignavus_IMMIB_L_1656__.RAST.CDS.1843, Auritidibacter_ignavus_IMMIB_L_1656__.RAST.CDS.420, Auritidibacter_ignavus_IMMIB_L_1656__.RAST.CDS.908, Auritidibacter_ignavus_IMMIB_L_1656__.RAST.CDS.110, Auritidibacter_ignavus_IMMIB_L_1656__.RAST.CDS.2087, Auritidibacter_ignavus_IMMIB_L_1656__.RAST.CDS.628, Auritidibacter_ignavus_IMMIB_L_1656__.RAST.CDS.1134, Auritidibacter_ignavus_IMMIB_L_1656__.RAST.CDS.1433, Auritidibacter_ignavus_IMMIB_L_1656__.RAST.CDS.520